FMN biosynthesis in Desulfofundulus thermobenzoicus

Class: Cofactor biosynthesis. Proteins placed by automatic annotation (unreviewed entries).

Sub-pathway: FMN from riboflavin (ATP route)
Step 1 of 1: riboflavin kinase (EC 2.7.1.26); FAD synthase (EC 2.7.7.2). Genes: GFC01_09300 (A0A6N7ISC0)
  riboflavin + ATP = FMN + ADP + H(+) [RHEA:14357]
  FMN + ATP + H(+) = FAD + diphosphate [RHEA:17237]
